Glycogen biosynthesis in Paramicrobacterium humi

Class: Glycan biosynthesis. Proteins placed by automatic annotation (unreviewed entries).

Member: glucose-1-phosphate adenylyltransferase (EC 2.7.7.27). Genes: glgC (SAMN04489806_2983, A0A1H4R2D6)
  alpha-D-glucose 1-phosphate + ATP + H(+) = ADP-alpha-D-glucose + diphosphate [RHEA:12120]
Other members. Genes: glgB (SAMN04489806_3284, A0A1H4TQF3)
